A KEGG organism pathway
Organism: Proteus hauseri (Prokaryotes > Bacteria > Enterobacteria > Proteus)
Genes are placed on KEGG's reference pathway by orthology. The organism may not use every step.

## Reaction sequence 1
Step 1: Acetyl-CoA <=> Acetyl phosphate. Acetyl-CoA + Orthophosphate <=> CoA + Acetyl phosphate (R00230, EC 2.3.1.8). Catalysed by phosphate acetyltransferase: PH4a_00575; putative phosphotransacetylase: PH4a_05105.
Step 2: Acetyl phosphate <=> Acetate. ATP + Acetate <=> ADP + Acetyl phosphate (R00315, EC 2.7.2.1). Catalysed by acetate kinase: PH4a_00570.

## Further reactions
- L-Cysteate => Taurine. L-Cysteate <=> Taurine + CO2 (R01682, EC 4.1.1.15). Catalysed by glutamate decarboxylase: PH4a_06555.
- Taurine => 5-L-Glutamyl-taurine. (5-L-Glutamyl)-peptide + Taurine <=> Peptide + 5-L-Glutamyl-taurine (R01687, EC 2.3.2.2). Catalysed by gamma-glutamyltranspeptidase / glutathione hydrolase: ggt (PH4a_10335).
- 3-Sulfino-L-alanine => Hypotaurine. 3-Sulfino-L-alanine <=> Hypotaurine + CO2 (R02466, EC 4.1.1.15). Catalysed by glutamate decarboxylase: PH4a_06555.

Name of this pathway: Taurine and hypotaurine metabolism - Proteus hauseri
KEGG pathway phau00430
Class: Metabolism > Metabolism of other amino acids

## Modules complete in this genome
- Phosphate acetyltransferase-acetate kinase pathway, acetyl-CoA => acetate (M00579)
